DNA damage response > nonhomologous end-joining (NHEJ) repair > protein ADP-ribosyltransferase (PARP3)
Chenopodium quinoa, MapMan bin assignment (MapMan store resource 546)

Identifier: 14.4.4
Parent bin: DNA damage response > nonhomologous end-joining (NHEJ) repair

Genes assigned to this bin (2):
- aur62009776-ra
- aur62039221-ra
